L-cysteine biosynthesis in Magnetospirillum molischianum DSM 120

Class: Amino-acid biosynthesis. Proteins placed by automatic annotation (unreviewed entries).

Sub-pathway: L-cysteine from L-serine
Step 1 of 2: serine O-acetyltransferase (EC 2.3.1.30). Genes: cysE (PHAMO_210127, H8FQH8), PHAMO_230108 (H8FRX8)
  L-serine + acetyl-CoA = O-acetyl-L-serine + CoA [RHEA:24560]
